Sucrose metabolism in Shouchella lehensis G1

Class: Glycan biosynthesis. Proteins placed by automatic annotation (unreviewed entries).

Other members. Genes: BleG1_1870 (A0A060M1M4), BleG1_3411 (A0A060M5Y8)
